EMBL GEMs Methylobacter luteus IMV B 3098: Membrane Metabolism
Organism: Methylobacter luteus IMV B 3098
11 reactions and 1 gene.
The model file names no subsystems; reactions are grouped by the subsystem or pathway that their identifiers have in BiGG, VMH, KEGG or MetaCyc, so a group may be only a fragment of its pathway.

1. FASm220
   3 H+ + (S)-Methylmalonyl-CoA + 2 NADPH + Arachidic acid → CO2 + CoA + H2O + 2 NADP+ + Methyl behenic acid  (cytosol)
   Genes: WP_027160062.1

2. FASm240
   3 H+ + (S)-Methylmalonyl-CoA + 2 NADPH + Methyl behenic acid → CO2 + CoA + H2O + 2 NADP+ + Dimethyl lignoceric acid  (cytosol)
   Genes: WP_027160062.1

3. FASm260
   3 H+ + (S)-Methylmalonyl-CoA + 2 NADPH + Dimethyl lignoceric acid → CO2 + CoA + H2O + 2 NADP+ + Tri-methyl hexacosanoate  (cytosol)
   Genes: WP_027160062.1

4. FASm280
   3 H+ + (S)-Methylmalonyl-CoA + 2 NADPH + Tri-methyl hexacosanoate → CO2 + CoA + H2O + 2 NADP+ + Tetra-methyl octacosanoate  (cytosol)
   Genes: WP_027160062.1

5. PDIMAS
   2 H+ + 2 Tetra-methyl octacosanoate + Phthiocerol A → 2 H2O + Phthiocerol dimycocerosate A (Mtb)  (cytosol)

6. GGLUCT2
   5 L Glutamyl L alanine → L-Alanine + 5-Oxoproline  (cytosol)

7. ARACHTA
   Acyl carrier protein + Arachidyl coenzyme A ⇌ CoA + Eicosanoyl-ACP (n-C20:0)  (cytosol)

8. PREPTHS
   14 H+ + 2 Malonyl-CoA + 2 (S)-Methylmalonyl-CoA + 10 NADPH + Eicosanoyl-ACP (n-C20:0) → 2 CO2 + 4 CoA + 5 H2O + 10 NADP+ + Phthiocerol precursor bound ACP  (cytosol)

9. PREPHACPH
   H2O + Phthiocerol precursor bound ACP → Acyl carrier protein + H+ + Phthiocerol precursor  (cytosol)

10. PHTHDLS
   H+ + Phthiocerol precursor → CO2 + Phthiodolone  (cytosol)

11. PHTHS
   S-Adenosyl-L-methionine + NADPH + Phthiodolone → S-Adenosyl-L-homocysteine + NADP+ + Phthiocerol A  (cytosol)